Pathway: C5-Branched dibasic acid metabolism - Leuconostoc kimchii
KEGG pathway lki00660
Organism: Leuconostoc kimchii (Prokaryotes > Bacteria > Bacilli > Leuconostoc)
The steps and any description are KEGG's general ones. This genome's genes are matched to them by orthology.
Only part of this genome's gene assignments is listed here.
Class: Metabolism > Carbohydrate metabolism

## Isoleucine biosynthesis, pyruvate => 2-oxobutanoate (module M00535, partly present)
1. Pyruvate => (R)-2-Methylmalate. Reaction R07399.
2. (R)-2-Methylmalate <=> 2-Methylmaleate. (R)-2-Methylmalate <=> 2-Methylmaleate + H2O (R03896, EC 4.2.1.35). Catalysed by 3-isopropylmalate/(R)-2-methylmalate dehydratase large subunit: LKI_07055; 3-isopropylmalate/(R)-2-methylmalate dehydratase small subunit: leuD (LKI_07060).
3. 2-Methylmaleate <=> D-erythro-3-Methylmalate. 2-Methylmaleate + H2O <=> D-erythro-3-Methylmalate (R03898, EC 4.2.1.35). Catalysed by 3-isopropylmalate/(R)-2-methylmalate dehydratase large subunit: LKI_07055; 3-isopropylmalate/(R)-2-methylmalate dehydratase small subunit: leuD.
4. D-erythro-3-Methylmalate <=> 2-Oxobutanoate. 2-Oxobutanoate + CO2 + NADH + H+ <=> D-erythro-3-Methylmalate + NAD+ (R00994, EC 1.1.1.85). Catalysed by 3-isopropylmalate dehydrogenase: LKI_07050.

## Further reactions
* Pyruvate => (S)-2-Acetolactate. (S)-2-Acetolactate + CO2 <=> 2 Pyruvate (R00226, EC 2.2.1.6). Catalysed by acetolactate synthase I/II/III large subunit: LKI_07840.
* (S)-2-Acetolactate => (R)-Acetoin. (S)-2-Acetolactate <=> (R)-Acetoin + CO2 (R02948, EC 4.1.1.5). Catalysed by acetolactate decarboxylase: LKI_02730.
